Sulfur metabolism - Campylobacter volucris
KEGG pathway cvo00920
Organism: Campylobacter volucris (Prokaryotes > Bacteria > Campylobacterota > Campylobacter)
Genes are placed on KEGG's reference pathway by orthology. The organism may not use every step.
Class: Metabolism > Energy metabolism

[Cysteine biosynthesis, serine => cysteine (module M00021, complete in this genome)]
1) L-Serine => O-Acetyl-L-serine. L-Serine + Acetyl-CoA <=> O-Acetyl-L-serine + CoA (R00586, EC 2.3.1.30). Catalysed by serine O-acetyltransferase: cysE (CVOL_0739).
2) O-Acetyl-L-serine + Hydrogen sulfide => L-Cysteine. O-Acetyl-L-serine + Hydrogen sulfide <=> L-Cysteine + Acetate (R00897, EC 2.5.1.47). Catalysed by cysteine synthase: cysK (CVOL_1202).

[Further reactions]
* Sulfate <=> Adenylyl sulfate. ATP + Sulfate <=> Diphosphate + Adenylyl sulfate (R00529, EC 2.7.7.4). Catalysed by sulfate adenylyltransferase subunit 1: cysN (CVOL_0308); sulfate adenylyltransferase subunit 2: cysD (CVOL_0307); sulfate adenylyltransferase: sat (CVOL_0237), CVOL_1297.
* Adenylyl sulfate => 3'-Phosphoadenylyl sulfate. ATP + Adenylyl sulfate <=> ADP + 3'-Phosphoadenylyl sulfate (R00509, EC 2.7.1.25). Catalysed by adenylylsulfate kinase: CVOL_0310.
* 3'-Phosphoadenylyl sulfate => Adenylyl sulfate. 3'-Phosphoadenylyl sulfate + H2O <=> Adenylyl sulfate + Orthophosphate (R00508, EC 3.1.3.7). Catalysed by 3'(2'), 5'-bisphosphate nucleotidase: cysQ (CVOL_0151).

[Other genes on the map]
* CVOL_0883: nitrate/sulfonate/bicarbonate ABC transporter, periplasmic substrate-binding protein [K15553]
* CVOL_0881: nitrate/sulfonate/bicarbonate ABC transporter, permease protein [K15554]
* CVOL_0882: nitrate/sulfonate/bicarbonate ABC transporter, ATP-binding protein [K15555; EC 7.6.2.14]

[Modules complete in this genome]
* Cysteine biosynthesis, serine => cysteine (M00021)
